A KEGG organism pathway
Organism: Corynebacterium pelargi (Prokaryotes > Bacteria > Actinomycetota > Corynebacterium)
Derived from the reference map by orthology, which does not show that the pathway is active here.

Genes
* polC1 (CPELA_03945): DNA polymerase III PolC-type [K02342; EC 2.7.7.7]
* polC2 (CPELA_06300): DNA polymerase III PolC-type [K02342; EC 2.7.7.7]
* CPELA_06465: DNA polymerase III subunit epsilon [K02342; EC 2.7.7.7]
* CPELA_10430: DNA polymerase III subunit epsilon [K02342; EC 2.7.7.7]
* dnaE1 (CPELA_03895): DNA polymerase III subunit alpha [K02337; EC 2.7.7.7]
* dnaX2 (CPELA_10455): DNA polymerase III subunit tau [K02343; EC 2.7.7.7]
* dnaX1 (CPELA_10135): DNA polymerase III subunit tau [K02341; EC 2.7.7.7]
* CPELA_02870: hypothetical protein [K02340; EC 2.7.7.7]
* dnaN (CPELA_00010): DNA polymerase III subunit beta [K02338; EC 2.7.7.7]
* dnaB (CPELA_10675): Replicative DNA helicase [K02314; EC 5.6.2.3]
* dnaG (CPELA_03190): DNA primase [K02316; EC 2.7.7.101]
* ssb1 (CPELA_02630): Single-stranded DNA-binding protein [K03111]
* ssb2 (CPELA_10690): Single-stranded DNA-binding protein [K03111]
* pspA1 (CPELA_03320): Phosphoserine phosphatase 1 [K22316; EC 3.1.26.4, 3.1.3.73]
* rnhB (CPELA_04185): Ribonuclease HII [K03470; EC 3.1.26.4]
* polA2 (CPELA_06160): DNA polymerase I [K02335; EC 2.7.7.7]
* ligA (CPELA_06460): DNA ligase [K01972; EC 6.5.1.2]

The pathway described above: DNA replication - Corynebacterium pelargi
KEGG pathway cpeg03030
Class: Genetic Information Processing > Replication and repair
